Pathway: Pyruvate metabolism - Lacticaseibacillus pabuli
KEGG pathway lpab00620
Organism: Lacticaseibacillus pabuli (Prokaryotes > Bacteria > Bacilli > Lacticaseibacillus)
Derived from the reference map by orthology, which does not show that the pathway is active here.
Only part of this genome's gene assignments is listed here.
Class: Metabolism > Carbohydrate metabolism

Reactions:
* Acetyl-CoA <=> Acetyl phosphate. Acetyl-CoA + Orthophosphate <=> CoA + Acetyl phosphate (R00230, EC 2.3.1.8). Catalysed by phosphate acetyltransferase: pta (PQ472_08430).
* Phosphoenolpyruvate => Pyruvate. ATP + Pyruvate <=> ADP + Phosphoenolpyruvate (R00200, EC 2.7.1.40). Catalysed by pyruvate kinase: pyk (PQ472_06615).
* Acetyl phosphate => Acetate. Acetyl phosphate + H2O <=> Acetate + Orthophosphate (R00317, EC 3.6.1.7). Catalysed by acylphosphatase: PQ472_04875.
* Acetyl-CoA => Acetoacetyl-CoA. 2 Acetyl-CoA <=> CoA + Acetoacetyl-CoA (R00238, EC 2.3.1.9). Catalysed by acetyl-CoA C-acetyltransferase: PQ472_04440.
* Acetyl-CoA => Malonyl-CoA. ATP + Acetyl-CoA + HCO3- <=> ADP + Orthophosphate + Malonyl-CoA (R00742, EC 6.4.1.2). Catalysed by acetyl-CoA carboxylase carboxyl transferase subunit alpha: accA (PQ472_08245).
* Phosphoenolpyruvate => Pyruvate. Nucleoside triphosphate + Pyruvate <=> NDP + Phosphoenolpyruvate (R02320, EC 2.7.1.40). Catalysed by pyruvate kinase: pyk.

Modules complete in this genome:
* Phosphate acetyltransferase-acetate kinase pathway, acetyl-CoA => acetate (M00579)
